ecModel_batch_curated (Yeast-Species-GEMs, ec_Tetrapisispora_blattae_GEM): Reactions with no subsystem (part 16 of 20)
Organism: Henningerozyma blattae
3507 reactions and 612 genes.

- D-glucitol [cytoplasm] => D-glucitol [extracellular]. D-sorbitol transport (reversible), encoded by I2H3X0_TETBL or Tetrapisispora_blattae@Seq_1400 or I2GVJ8_TETBL or I2GVL6_TETBL or I2GVI7_TETBL or I2GXS5_TETBL or I2H9F9_TETBL or I2H4E8_TETBL or I2GVJ0_TETBL or I2H9F9_TETBL or I2GVI9_TETBL or I2GUX2_TETBL or I2H3W9_TETBL or I2H3X0_TETBL or I2GVJ1_TETBL or I2H9F9_TETBL or I2H5Q0_TETBL or I2GVJ5_TETBL.
- D-xylose [extracellular] => D-xylose [cytoplasm]. D-xylose transport, encoded by I2H3X0_TETBL or Tetrapisispora_blattae@Seq_1400 or I2GVJ8_TETBL or I2GVL6_TETBL or I2GVI7_TETBL or I2GXS5_TETBL or I2H9F9_TETBL or I2H4E8_TETBL or I2GVJ0_TETBL or I2H9F9_TETBL or I2GVI9_TETBL or I2GUX2_TETBL or I2H3W9_TETBL or I2H3X0_TETBL or I2GVJ1_TETBL or I2H9F9_TETBL or I2H5Q0_TETBL or I2GVJ5_TETBL.
- D-xylose [cytoplasm] => D-xylose [extracellular]. D-xylose transport (reversible), encoded by I2H3X0_TETBL or Tetrapisispora_blattae@Seq_1400 or I2GVJ8_TETBL or I2GVL6_TETBL or I2GVI7_TETBL or I2GXS5_TETBL or I2H9F9_TETBL or I2H4E8_TETBL or I2GVJ0_TETBL or I2H9F9_TETBL or I2GVI9_TETBL or I2GUX2_TETBL or I2H3W9_TETBL or I2H3X0_TETBL or I2GVJ1_TETBL or I2H9F9_TETBL or I2H5Q0_TETBL or I2GVJ5_TETBL.
- deamido-NAD(+) [cytoplasm] => deamido-NAD(+) [nucleus]. deamino-NAD+ diffusion, no gene assigned.
- deamido-NAD(+) [nucleus] => deamido-NAD(+) [cytoplasm]. deamino-NAD+ diffusion (reversible), no gene assigned.
- dihydrofolic acid [cytoplasm] => dihydrofolic acid [mitochondrion]. dihydrofolate transport, no gene assigned.
- dihydrofolic acid [mitochondrion] => dihydrofolic acid [cytoplasm]. dihydrofolate transport (reversible), no gene assigned.
- 7,8-dihydropteroate [cytoplasm] => 7,8-dihydropteroate [mitochondrion]. dihydropteroate transport, no gene assigned.
- 7,8-dihydropteroate [mitochondrion] => 7,8-dihydropteroate [cytoplasm]. dihydropteroate transport (reversible), no gene assigned.
- dihydroxyacetone phosphate [mitochondrion] => dihydroxyacetone phosphate [cytoplasm]. dihydroxyacetone phosphate transport, no gene assigned.
- dihydroxyacetone phosphate => methylglyoxal + phosphate in the cytoplasm. methylglyoxal synthase, no gene assigned.
- dihydroxyacetone phosphate [cytoplasm] => dihydroxyacetone phosphate [endoplasmic reticulum membrane]. dihydroxyacetone phosphate transport, cytoplasm-ER membrane, no gene assigned.
- dihydroxyacetone phosphate [endoplasmic reticulum membrane] => dihydroxyacetone phosphate [cytoplasm]. dihydroxyacetone phosphate transport, cytoplasm-ER membrane (reversible), no gene assigned.
- dihydroxyacetone phosphate [cytoplasm] => dihydroxyacetone phosphate [lipid particle]. dihydroxyacetone phosphate transport, cytoplasm-lipid particle, no gene assigned.
- dihydroxyacetone phosphate [lipid particle] => dihydroxyacetone phosphate [cytoplasm]. dihydroxyacetone phosphate transport, cytoplasm-lipid particle (reversible), no gene assigned.
- dihydroxyacetone phosphate [cytoplasm] => dihydroxyacetone phosphate [mitochondrion]. dihydroxyacetone phosphate transport (reversible), no gene assigned.
- dTTP [extracellular] => dTTP [cytoplasm]. dTTP uniport, no gene assigned.
- dTTP [cytoplasm] => dTTP [extracellular]. dTTP uniport (reversible), no gene assigned.
- dUDP [cytoplasm] => dUDP [nucleus]. dUDP diffusion, no gene assigned.
- dUDP [nucleus] => dUDP [cytoplasm]. dUDP diffusion (reversible), no gene assigned.
- farnesyl diphosphate [cytoplasm] => farnesyl diphosphate [mitochondrion]. farnesyl diphosphate transport, no gene assigned.
- farnesyl diphosphate [mitochondrion] => farnesyl diphosphate [cytoplasm]. farnesyl diphosphate transport (reversible), no gene assigned.
- farnesyl diphosphate [cytoplasm] => farnesyl diphosphate [lipid particle]. farnesyl diphosphate transport, no gene assigned. NOTES: added after Gapfilling (PR #185); MNXR99646
- farnesyl diphosphate [lipid particle] => farnesyl diphosphate [cytoplasm]. farnesyl diphosphate transport (reversible), no gene assigned. NOTES: added after Gapfilling (PR #185); MNXR99646
- decanoate [cytoplasm] => decanoate [peroxisome]. fatty acid transport, no gene assigned.
- decanoate [peroxisome] => decanoate [cytoplasm]. fatty acid transport (reversible), no gene assigned.
- decanoate [cytoplasm] => decanoate [extracellular]. decanoate (n-C10:0) transport (reversible), no gene assigned.
- decanoate [extracellular] => decanoate [cytoplasm]. decanoate (n-C10:0) transport, no gene assigned.
- laurate [cytoplasm] => laurate [peroxisome]. fatty acid transport, encoded by I2H6Z5_TETBL and I2H0U0_TETBL.
- laurate [peroxisome] => laurate [cytoplasm]. fatty acid transport (reversible), encoded by I2H6Z5_TETBL and I2H0U0_TETBL.
- laurate [cytoplasm] => laurate [endoplasmic reticulum membrane]. laurate transport, cytoplasm-ER membrane, no gene assigned.
- laurate [endoplasmic reticulum membrane] => laurate [lipid particle]. laurate transport, ER membrane-lipid particle, no gene assigned.
- laurate [lipid particle] => laurate [endoplasmic reticulum membrane]. laurate transport, ER membrane-lipid particle (reversible), no gene assigned.
- laurate [endoplasmic reticulum membrane] => laurate [cytoplasm]. laurate transport, cytoplasm-ER membrane (reversible), no gene assigned.
- laurate [cytoplasm] => laurate [extracellular]. laurate (n-C12:0) transport (reversible), no gene assigned.
- laurate [extracellular] => laurate [cytoplasm]. laurate (n-C12:0) transport, no gene assigned.
- myristate [cytoplasm] => myristate [peroxisome]. fatty acid transport, encoded by I2H6Z5_TETBL and I2H0U0_TETBL.
- myristate [peroxisome] => myristate [cytoplasm]. fatty acid transport (reversible), encoded by I2H6Z5_TETBL and I2H0U0_TETBL.
- myristate [cytoplasm] => myristate [endoplasmic reticulum membrane]. myristate transport, cytoplasm-ER membrane, no gene assigned.
- myristate [endoplasmic reticulum membrane] => myristate [lipid particle]. myristate transport, ER membrane-lipid particle, no gene assigned.
- myristate [lipid particle] => myristate [endoplasmic reticulum membrane]. myristate transport, ER membrane-lipid particle (reversible), no gene assigned.
- myristate [endoplasmic reticulum membrane] => myristate [cytoplasm]. myristate transport, cytoplasm-ER membrane (reversible), no gene assigned.
- myristate [cytoplasm] => myristate [extracellular]. myristate (n-C14:0) transport (reversible), no gene assigned.
- myristate [extracellular] => myristate [cytoplasm]. myristate (n-C14:0) transport, no gene assigned.
- palmitate [cytoplasm] => palmitate [peroxisome]. fatty acid transport, encoded by I2H6Z5_TETBL and I2H0U0_TETBL.
- palmitate [peroxisome] => palmitate [cytoplasm]. fatty acid transport (reversible), encoded by I2H6Z5_TETBL and I2H0U0_TETBL.
- palmitate [cytoplasm] => palmitate [endoplasmic reticulum membrane]. palmitate transport, cytoplasm-ER membrane, no gene assigned.
- palmitate [endoplasmic reticulum membrane] => palmitate [cytoplasm]. palmitate transport, cytoplasm-ER membrane (reversible), no gene assigned.
- palmitate [cytoplasm] => palmitate [lipid particle]. hexadecanoate (n-C16:0) transport, cytoplasm-lipid particle, no gene assigned.
- palmitate [lipid particle] => palmitate [cytoplasm]. hexadecanoate (n-C16:0) transport, cytoplasm-lipid particle (reversible), no gene assigned.
- palmitate [cytoplasm] => palmitate [extracellular]. hexadecanoate (n-C16:0) transport (reversible), no gene assigned.
- palmitate [extracellular] => palmitate [cytoplasm]. hexadecanoate (n-C16:0) transport, no gene assigned.
- palmitate [cytoplasm] => palmitate [cell envelope]. palmitate transport, cell envelope-cytoplasm (reversible), no gene assigned.
- palmitate [cell envelope] => palmitate [cytoplasm]. palmitate transport, cell envelope-cytoplasm, no gene assigned.
- palmitate [cytoplasm] => palmitate [mitochondrial membrane]. palmitate transport, mitochondrial membrane-cytoplasm (reversible), no gene assigned.
- palmitate [mitochondrial membrane] => palmitate [cytoplasm]. palmitate transport, mitochondrial membrane-cytoplasm, no gene assigned.
- octanoate [cytoplasm] => octanoate [peroxisome]. fatty acid transport, no gene assigned.
- octanoate [peroxisome] => octanoate [cytoplasm]. fatty acid transport (reversible), no gene assigned.
- octanoate [cytoplasm] => octanoate [extracellular]. octanoate (n-C8:0) transport (reversible), no gene assigned.
- octanoate [extracellular] => octanoate [cytoplasm]. octanoate (n-C8:0) transport, no gene assigned.
- D-glucose [cytoplasm] => D-glucose [vacuole]. glucose transport, vacuolar, encoded by I2GYU8_TETBL.
- D-glucose [vacuole] => D-glucose [cytoplasm]. glucose transport, vacuolar (reversible), encoded by I2GYU8_TETBL.
- D-glucose + methanol => H2O + methyl alpha-D-glucopyranoside in the cytoplasm. beta-glucosidase (methyl-alpha-D-glucoside) (reversible) (EC 3.2.1.21), no gene assigned. NOTES: added after the Biolog update (PR #149); seed:rxn09978;methyl alpha-D-glucopyranoside_C Source
- H2O + methyl alpha-D-glucopyranoside => D-glucose + methanol in the cytoplasm. beta-glucosidase (methyl-alpha-D-glucoside) (EC 3.2.1.21), no gene assigned. NOTES: added after the Biolog update (PR #149); seed:rxn09978;methyl alpha-D-glucopyranoside_C Source
- ATP + D-glucose => pmet_r_4235 in the cytoplasm. ATP:D-glucose 6-phosphotransferase (arm), encoded by I2GWP2_TETBL or I2GVZ6_TETBL.
- methanol [cytoplasm] => methanol [extracellular]. Methanol diffusion, no gene assigned. NOTES: added after the Biolog update (PR #149); rhea:34871;methyl alpha-D-glucopyranoside_C Source
- methanol [extracellular] => methanol [cytoplasm]. Methanol diffusion (reversible), no gene assigned. NOTES: added after the Biolog update (PR #149); rhea:34871;methyl alpha-D-glucopyranoside_C Source
- H+ [cytoplasm] + methyl alpha-D-glucopyranoside [cytoplasm] => H+ [extracellular] + methyl alpha-D-glucopyranoside [extracellular]. alpha-Methyl-D-glucoside transport via proton symport (reversible), no gene assigned. NOTES: added after the Biolog update (PR #149); seed:rxn12524;methyl alpha-D-glucopyranoside_C Source
- H+ [extracellular] + methyl alpha-D-glucopyranoside [extracellular] => H+ [cytoplasm] + methyl alpha-D-glucopyranoside [cytoplasm]. alpha-Methyl-D-glucoside transport via proton symport, no gene assigned. NOTES: added after the Biolog update (PR #149); seed:rxn12524;methyl alpha-D-glucopyranoside_C Source
- glycerol 3-phosphate [cytoplasm] => glycerol 3-phosphate [mitochondrion]. glycerol-3-phosphate shuttle, no gene assigned.
- glycerol 3-phosphate [mitochondrion] => glycerol 3-phosphate [mitochondrial membrane]. glycerol 3-phosphate transport, mitochondrion-mitochondrial membrane, no gene assigned.
- glycerol 3-phosphate [mitochondrial membrane] => glycerol 3-phosphate [mitochondrion]. glycerol 3-phosphate transport, mitochondrion-mitochondrial membrane (reversible), no gene assigned.
- glycerol 3-phosphate [mitochondrion] => glycerol 3-phosphate [cytoplasm]. glycerol-3-phosphate shuttle (reversible), no gene assigned.
- glycerol 3-phosphate [cytoplasm] => glycerol 3-phosphate [endoplasmic reticulum membrane]. glycerol 3-phosphate transport, cytoplasm-ER membrane, no gene assigned.
- glycerol 3-phosphate [endoplasmic reticulum membrane] => glycerol 3-phosphate [cytoplasm]. glycerol 3-phosphate transport, cytoplasm-ER membrane (reversible), no gene assigned.
- glycerol 3-phosphate [cytoplasm] => glycerol 3-phosphate [lipid particle]. glycerol 3-phosphate transport, cytoplasm-lipid particle, no gene assigned.
- glycerol 3-phosphate [lipid particle] => glycerol 3-phosphate [cytoplasm]. glycerol 3-phosphate transport, cytoplasm-lipid particle (reversible), no gene assigned.
- 3-hydroxy-3-methylglutaryl-CoA [cytoplasm] => 3-hydroxy-3-methylglutaryl-CoA [mitochondrion]. hydroxymethylglutaryl-CoA transport, no gene assigned.
- 3-hydroxy-3-methylglutaryl-CoA [mitochondrion] => 3-hydroxy-3-methylglutaryl-CoA [cytoplasm]. hydroxymethylglutaryl-CoA transport (reversible), no gene assigned.
- hypoxanthine [extracellular] => hypoxanthine [cytoplasm]. hypoxanthine transport, no gene assigned.
- hypoxanthine [cytoplasm] => hypoxanthine [extracellular]. hypoxanthine transport (reversible), no gene assigned.
- indol-3-ylacetaldehyde [cytoplasm] => indol-3-ylacetaldehyde [mitochondrion]. indole-3-acetaldehyde transport, no gene assigned.
- indol-3-ylacetaldehyde [mitochondrion] => indol-3-ylacetaldehyde [cytoplasm]. indole-3-acetaldehyde transport (reversible), no gene assigned.
- indol-3-ylacetaldehyde [cytoplasm] => indol-3-ylacetaldehyde [extracellular]. indole-3-acetaldehyde transport, no gene assigned.
- indol-3-ylacetaldehyde [extracellular] => indol-3-ylacetaldehyde [cytoplasm]. indole-3-acetaldehyde transport (reversible), no gene assigned.
- H2O + indol-3-ylacetaldehyde + NAD => 2 H+ + indole-3-acetate + NADH in the cytoplasm. Indole-3-acetaldehyde:NAD+ oxidoreductase (EC 1.2.1.3), encoded by I2H8M2_TETBL. NOTES: added after new annotation (PR #142)
- indole-3-acetate [cytoplasm] => indole-3-acetate [mitochondrion]. indole-3-acetate transport, no gene assigned.
- indole-3-acetate [mitochondrion] => indole-3-acetate [cytoplasm]. indole-3-acetate transport (reversible), no gene assigned.
- L-arabinitol [extracellular] => L-arabinitol [cytoplasm]. L-arabinitol transport, no gene assigned.
- L-arabinitol + NAD => H+ + NADH + L-xylulose in the cytoplasm. L-arabinitol:NAD+ 4-oxidoreductase (L-xylulose-forming) (EC 1.1.1.12), no gene assigned. NOTES: added after the Biolog update (PR #149); rhea:16381;D-arabinose_C Source
- L-arabinitol [cytoplasm] => L-arabinitol [extracellular]. L-arabinitol transport (reversible), no gene assigned.
- L-arabinose [extracellular] => L-arabinose [cytoplasm]. L-arabinoase transport, encoded by I2H3X0_TETBL or Tetrapisispora_blattae@Seq_1400 or I2GVJ8_TETBL or I2GVL6_TETBL or I2GVI7_TETBL or I2GXS5_TETBL or I2H9F9_TETBL or I2H4E8_TETBL or I2GVJ0_TETBL or I2H9F9_TETBL or I2GVI9_TETBL or I2GUX2_TETBL or I2H3W9_TETBL or I2H3X0_TETBL or I2GVJ1_TETBL or I2H9F9_TETBL or I2H5Q0_TETBL or I2GVJ5_TETBL.
- L-arabinose [cytoplasm] => L-arabinose [extracellular]. L-arabinoase transport (reversible), encoded by I2H3X0_TETBL or Tetrapisispora_blattae@Seq_1400 or I2GVJ8_TETBL or I2GVL6_TETBL or I2GVI7_TETBL or I2GXS5_TETBL or I2H9F9_TETBL or I2H4E8_TETBL or I2GVJ0_TETBL or I2H9F9_TETBL or I2GVI9_TETBL or I2GUX2_TETBL or I2H3W9_TETBL or I2H3X0_TETBL or I2GVJ1_TETBL or I2H9F9_TETBL or I2H5Q0_TETBL or I2GVJ5_TETBL.
- erythro-4-hydroxy-L-glutamic acid [cytoplasm] => erythro-4-hydroxy-L-glutamic acid [mitochondrion]. L-erythro-4-hydroxyglutamate transport, no gene assigned.
- erythro-4-hydroxy-L-glutamic acid [mitochondrion] => erythro-4-hydroxy-L-glutamic acid [cytoplasm]. L-erythro-4-hydroxyglutamate transport (reversible), no gene assigned.
- erythro-4-hydroxy-L-glutamic acid [cytoplasm] => erythro-4-hydroxy-L-glutamic acid [peroxisome]. L-erythro-4-hydroxyglutamate transport, no gene assigned.
- erythro-4-hydroxy-L-glutamic acid [peroxisome] => erythro-4-hydroxy-L-glutamic acid [cytoplasm]. L-erythro-4-hydroxyglutamate transport (reversible), no gene assigned.
- L-glutamic 5-semialdehyde => 1-pyrroline-5-carboxylate + H+ + H2O in the cytoplasm. L-glutamate 5-semialdehyde dehydratase, no gene assigned.
- 1-pyrroline-5-carboxylate + H+ + H2O => L-glutamic 5-semialdehyde in the cytoplasm. L-glutamate 5-semialdehyde dehydratase (reversible), no gene assigned.
- L-homoserine [extracellular] => L-homoserine [cytoplasm]. L-homoserine transport, no gene assigned.
- L-homoserine [cytoplasm] => L-homoserine [extracellular]. L-homoserine transport (reversible), no gene assigned.
- L-glucitol [extracellular] => L-glucitol [cytoplasm]. L-sorbitol transport, encoded by I2H3X0_TETBL or Tetrapisispora_blattae@Seq_1400 or I2GVJ8_TETBL or I2GVL6_TETBL or I2GVI7_TETBL or I2GXS5_TETBL or I2H9F9_TETBL or I2H4E8_TETBL or I2GVJ0_TETBL or I2H9F9_TETBL or I2GVI9_TETBL or I2GUX2_TETBL or I2H3W9_TETBL or I2H3X0_TETBL or I2GVJ1_TETBL or I2H9F9_TETBL or I2H5Q0_TETBL or I2GVJ5_TETBL.
- L-glucitol [cytoplasm] => L-glucitol [extracellular]. L-sorbitol transport (reversible), encoded by I2H3X0_TETBL or Tetrapisispora_blattae@Seq_1400 or I2GVJ8_TETBL or I2GVL6_TETBL or I2GVI7_TETBL or I2GXS5_TETBL or I2H9F9_TETBL or I2H4E8_TETBL or I2GVJ0_TETBL or I2H9F9_TETBL or I2GVI9_TETBL or I2GUX2_TETBL or I2H3W9_TETBL or I2H3X0_TETBL or I2GVJ1_TETBL or I2H9F9_TETBL or I2H5Q0_TETBL or I2GVJ5_TETBL.
- L-sorbose [extracellular] => L-sorbose [cytoplasm]. L-sorbose transport, encoded by I2H3X0_TETBL or Tetrapisispora_blattae@Seq_1400 or I2GVJ8_TETBL or I2GVL6_TETBL or I2GVI7_TETBL or I2GXS5_TETBL or I2H9F9_TETBL or I2H4E8_TETBL or I2GVJ0_TETBL or I2H9F9_TETBL or I2GVI9_TETBL or I2GUX2_TETBL or I2H3W9_TETBL or I2H3X0_TETBL or I2GVJ1_TETBL or I2H9F9_TETBL or I2H5Q0_TETBL or I2GVJ5_TETBL.
- L-sorbose [cytoplasm] => L-sorbose [extracellular]. L-sorbose transport (reversible), encoded by I2H3X0_TETBL or Tetrapisispora_blattae@Seq_1400 or I2GVJ8_TETBL or I2GVL6_TETBL or I2GVI7_TETBL or I2GXS5_TETBL or I2H9F9_TETBL or I2H4E8_TETBL or I2GVJ0_TETBL or I2H9F9_TETBL or I2GVI9_TETBL or I2GUX2_TETBL or I2H3W9_TETBL or I2H3X0_TETBL or I2GVJ1_TETBL or I2H9F9_TETBL or I2H5Q0_TETBL or I2GVJ5_TETBL.
- mannan [cytoplasm] => mannan [endoplasmic reticulum]. mannan transport, no gene assigned.
- mannan [endoplasmic reticulum] => mannan [cytoplasm]. mannan transport (reversible), no gene assigned.
- palmitoyl-CoA [cytoplasm] => palmitoyl-CoA [endoplasmic reticulum]. palmitoyl-CoA transport, no gene assigned.
- palmitoyl-CoA [endoplasmic reticulum] => palmitoyl-CoA [cytoplasm]. palmitoyl-CoA transport (reversible), no gene assigned.
- palmitoyl-CoA [cytoplasm] => palmitoyl-CoA [endoplasmic reticulum membrane]. palmitoyl-CoA transport, cytoplasm-ER membrane, no gene assigned.
- palmitoyl-CoA [endoplasmic reticulum membrane] => palmitoyl-CoA [cytoplasm]. palmitoyl-CoA transport, cytoplasm-ER membrane (reversible), no gene assigned.
- palmitoyl-CoA [cytoplasm] => palmitoyl-CoA [lipid particle]. palmitoyl-CoA transport, cytoplasm-lipid particle, no gene assigned.
- palmitoyl-CoA [lipid particle] => palmitoyl-CoA [cytoplasm]. palmitoyl-CoA transport, cytoplasm-lipid particle (reversible), no gene assigned.
- adenosine 3',5'-bismonophosphate [extracellular] => adenosine 3',5'-bismonophosphate [cytoplasm]. PAP uniport, no gene assigned.
- adenosine 3',5'-bismonophosphate [cytoplasm] => adenosine 3',5'-bismonophosphate [extracellular]. PAP uniport (reversible), no gene assigned.
- phenylacetaldehyde [cytoplasm] => phenylacetaldehyde [extracellular]. phenylacetaldehyde transport, no gene assigned.
- phenylacetaldehyde [extracellular] => phenylacetaldehyde [cytoplasm]. phenylacetaldehyde transport (reversible), no gene assigned.
- phenylacetaldehyde [cytoplasm] => phenylacetaldehyde [mitochondrion]. phenylacetaldehyde transport, no gene assigned.
- phenylacetaldehyde [mitochondrion] => phenylacetaldehyde [cytoplasm]. phenylacetaldehyde transport (reversible), no gene assigned.
- protoporphyrinogen [cytoplasm] => protoporphyrinogen [mitochondrion]. protoporphyrinogen IX transport, no gene assigned.
- protoporphyrinogen [mitochondrion] => protoporphyrinogen [cytoplasm]. protoporphyrinogen IX transport (reversible), no gene assigned.
- PRPP [cytoplasm] => PRPP [mitochondrion]. PRPP transport, no gene assigned.
- PRPP [mitochondrion] => PRPP [cytoplasm]. PRPP transport (reversible), no gene assigned.
- ATP + PRPP => diphosphate + 5-phosphoribosyl-ATP in the cytoplasm. ATP phosphoribosyltransferase (EC 2.4.2.17), no gene assigned. NOTES: added after Gapfilling;
- H2O + 5-phosphoribosyl-ATP => diphosphate + H+ + 1-(5-phosphoribosyl)-5'-AMP in the cytoplasm. phosphoribosyl-ATP pyrophosphatase (EC 1.1.1.23, 3.5.4.19, 3.6.1.31), no gene assigned. NOTES: added after Gapfilling;
- H2O + 1-(5-phosphoribosyl)-5'-AMP => 1-(5-phospho-D-ribosyl)-5-[(5-phospho-D-ribosylamino)methylideneamino]imidazole-4-carboxamide in the cytoplasm. phosphoribosyl-AMP cyclohydrolase (EC 1.1.1.23, 3.5.4.19, 3.6.1.31), no gene assigned. NOTES: added after Gapfilling;
- ATP + pyridoxamine => ADP + H+ + pyridoxamine 5'-phosphate in the cytoplasm. pyridoxamine kinase, no gene assigned.
- H2O + pyridoxamine 5'-phosphate => phosphate + pyridoxamine in the cytoplasm. pyridoxamine phosphatase, no gene assigned.
- squalene [cytoplasm] => squalene [endoplasmic reticulum]. squalene transport, no gene assigned.
- squalene [endoplasmic reticulum] => squalene [cytoplasm]. squalene transport (reversible), no gene assigned.
- (S)-2,3-epoxysqualene [endoplasmic reticulum] => (S)-2,3-epoxysqualene [cytoplasm]. squalene-2,3-epoxide transport, no gene assigned.
- (S)-2,3-epoxysqualene [cytoplasm] => (S)-2,3-epoxysqualene [endoplasmic reticulum]. squalene-2,3-epoxide transport (reversible), no gene assigned.
- ATP + thymidine => ADP + dTMP + H+ in the cytoplasm. thymidine kinase (ATP:thymidine), no gene assigned.
- thymidine [extracellular] => thymidine [cytoplasm]. thymidine transport, no gene assigned.
- thymidine [cytoplasm] => thymidine [extracellular]. thymidine transport (reversible), no gene assigned.
- trehalose [cytoplasm] => trehalose [vacuole]. trehalose vacuolar transport, no gene assigned.
- trehalose [vacuole] => trehalose [cytoplasm]. trehalose vacuolar transport (reversible), no gene assigned.
- tryptophol [cytoplasm] => tryptophol [extracellular]. tryptophol transport, no gene assigned.
- tryptophol [extracellular] => tryptophol [cytoplasm]. tryptophol transport (reversible), no gene assigned.
- tryptophol [cytoplasm] => tryptophol [mitochondrion]. tryptophol transport, no gene assigned.
- tryptophol [mitochondrion] => tryptophol [cytoplasm]. tryptophol transport (reversible), no gene assigned.
- 9H-xanthine [extracellular] => 9H-xanthine [cytoplasm]. xanthine transport, no gene assigned.
- 9H-xanthine [cytoplasm] => 9H-xanthine [extracellular]. xanthine transport (reversible), no gene assigned.
- 14-demethyllanosterol [extracellular] => 14-demethyllanosterol [cytoplasm]. 14-demethyllanosterol transport, no gene assigned.
- 14-demethyllanosterol [cytoplasm] => 14-demethyllanosterol [extracellular]. 14-demethyllanosterol transport (reversible), no gene assigned.
- butyrate [extracellular] => butyrate [cytoplasm]. butyrate (n-C4:0) transport, encoded by I2H4Y2_TETBL or I2H741_TETBL or I2H4Y1_TETBL or I2H7L2_TETBL.
- butyrate [cytoplasm] => butyrate [peroxisome]. butyrate (n-C4:0) transport, cytoplasm-peroxisome, no gene assigned.
- butyrate [peroxisome] => butyrate [cytoplasm]. butyrate (n-C4:0) transport, cytoplasm-peroxisome (reversible), no gene assigned.
- butyrate [cytoplasm] => butyrate [extracellular]. butyrate (n-C4:0) transport (reversible), encoded by I2H4Y2_TETBL or I2H741_TETBL or I2H4Y1_TETBL or I2H7L2_TETBL.
- hexanoate [extracellular] => hexanoate [cytoplasm]. hexanoate (n-C6:0) transport, encoded by I2H4Y2_TETBL or I2H741_TETBL or I2H4Y1_TETBL or I2H7L2_TETBL.
- hexanoate [cytoplasm] => hexanoate [peroxisome]. hexanoate (n-C6:0) transport, cytoplasm-peroxisome, no gene assigned.
- hexanoate [peroxisome] => hexanoate [cytoplasm]. hexanoate (n-C6:0) transport, cytoplasm-peroxisome (reversible), no gene assigned.
- hexanoate [cytoplasm] => hexanoate [extracellular]. hexanoate (n-C6:0) transport (reversible), encoded by I2H4Y2_TETBL or I2H741_TETBL or I2H4Y1_TETBL or I2H7L2_TETBL.
- 1-acylglycerophosphocholine (16:0) + palmitoleoyl-CoA(4-) => phosphatidylcholine (1-16:0, 2-16:1) + CoA in the mitochondrial membrane. lysoPC acyltransferase (1-16:0, 2-16:1), mitochondrial membrane, no gene assigned.
- phosphatidylcholine (1-16:0, 2-16:1) [mitochondrial membrane] => phosphatidylcholine (1-16:0, 2-16:1) [endoplasmic reticulum membrane]. phosphatidylcholine (1-16:0, 2-16:1) transport, ER membrane-mitochondrial membrane (reversible), no gene assigned.
- phosphatidylcholine (1-16:0, 2-16:1) [endoplasmic reticulum membrane] => phosphatidylcholine (1-16:0, 2-16:1) [lipid particle]. phosphatidylcholine (1-16:0, 2-16:1) transport, ER membrane-lipid particle, no gene assigned.
- phosphatidylcholine (1-16:0, 2-16:1) [lipid particle] => phosphatidylcholine (1-16:0, 2-16:1) [endoplasmic reticulum membrane]. phosphatidylcholine (1-16:0, 2-16:1) transport, ER membrane-lipid particle (reversible), no gene assigned.
- phosphatidylcholine (1-16:0, 2-16:1) [endoplasmic reticulum membrane] => phosphatidylcholine (1-16:0, 2-16:1) [mitochondrial membrane]. phosphatidylcholine (1-16:0, 2-16:1) transport, ER membrane-mitochondrial membrane, no gene assigned.
- phosphatidylcholine (1-16:0, 2-16:1) [endoplasmic reticulum membrane] => phosphatidylcholine (1-16:0, 2-16:1) [cell envelope]. phosphatidylcholine (1-16:0, 2-16:1) transport, ER membrane-cell envelope, no gene assigned.
- phosphatidylcholine (1-16:0, 2-16:1) [cell envelope] => phosphatidylcholine (1-16:0, 2-16:1) [endoplasmic reticulum membrane]. phosphatidylcholine (1-16:0, 2-16:1) transport, ER membrane-cell envelope (reversible), no gene assigned.
- 1-acylglycerophosphocholine (16:0) + oleoyl-CoA => phosphatidylcholine (1-16:0, 2-18:1) + CoA in the mitochondrial membrane. lysoPC acyltransferase (1-16:0, 2-18:1), mitochondrial membrane, no gene assigned.
- phosphatidylcholine (1-16:0, 2-18:1) [mitochondrial membrane] => phosphatidylcholine (1-16:0, 2-18:1) [endoplasmic reticulum membrane]. phosphatidylcholine (1-16:0, 2-18:1) transport, ER membrane-mitochondrial membrane (reversible), no gene assigned.
- phosphatidylcholine (1-16:0, 2-18:1) [endoplasmic reticulum membrane] => phosphatidylcholine (1-16:0, 2-18:1) [lipid particle]. phosphatidylcholine (1-16:0, 2-18:1) transport, ER membrane-lipid particle, no gene assigned.
- phosphatidylcholine (1-16:0, 2-18:1) [lipid particle] => phosphatidylcholine (1-16:0, 2-18:1) [endoplasmic reticulum membrane]. phosphatidylcholine (1-16:0, 2-18:1) transport, ER membrane-lipid particle (reversible), no gene assigned.
- phosphatidylcholine (1-16:0, 2-18:1) [endoplasmic reticulum membrane] => phosphatidylcholine (1-16:0, 2-18:1) [mitochondrial membrane]. phosphatidylcholine (1-16:0, 2-18:1) transport, ER membrane-mitochondrial membrane, no gene assigned.
- phosphatidylcholine (1-16:0, 2-18:1) [endoplasmic reticulum membrane] => phosphatidylcholine (1-16:0, 2-18:1) [cell envelope]. phosphatidylcholine (1-16:0, 2-18:1) transport, ER membrane-cell envelope, no gene assigned.
- phosphatidylcholine (1-16:0, 2-18:1) [cell envelope] => phosphatidylcholine (1-16:0, 2-18:1) [endoplasmic reticulum membrane]. phosphatidylcholine (1-16:0, 2-18:1) transport, ER membrane-cell envelope (reversible), no gene assigned.
- 1-acylglycerophosphocholine (16:1) + palmitoleoyl-CoA(4-) => phosphatidylcholine (1-16:1, 2-16:1) + CoA in the mitochondrial membrane. lysoPC acyltransferase (1-16:1, 2-16:1), mitochondrial membrane, no gene assigned.
- phosphatidylcholine (1-16:1, 2-16:1) [mitochondrial membrane] => phosphatidylcholine (1-16:1, 2-16:1) [endoplasmic reticulum membrane]. phosphatidylcholine (1-16:1, 2-16:1) transport, ER membrane-mitochondrial membrane (reversible), no gene assigned.
- phosphatidylcholine (1-16:1, 2-16:1) [endoplasmic reticulum membrane] => phosphatidylcholine (1-16:1, 2-16:1) [lipid particle]. phosphatidylcholine (1-16:1, 2-16:1) transport, ER membrane-lipid particle, no gene assigned.
- phosphatidylcholine (1-16:1, 2-16:1) [lipid particle] => phosphatidylcholine (1-16:1, 2-16:1) [endoplasmic reticulum membrane]. phosphatidylcholine (1-16:1, 2-16:1) transport, ER membrane-lipid particle (reversible), no gene assigned.
- phosphatidylcholine (1-16:1, 2-16:1) [endoplasmic reticulum membrane] => phosphatidylcholine (1-16:1, 2-16:1) [mitochondrial membrane]. phosphatidylcholine (1-16:1, 2-16:1) transport, ER membrane-mitochondrial membrane, no gene assigned.
- phosphatidylcholine (1-16:1, 2-16:1) [endoplasmic reticulum membrane] => phosphatidylcholine (1-16:1, 2-16:1) [cell envelope]. phosphatidylcholine (1-16:1, 2-16:1) transport, ER membrane-cell envelope, no gene assigned.
- phosphatidylcholine (1-16:1, 2-16:1) [cell envelope] => phosphatidylcholine (1-16:1, 2-16:1) [endoplasmic reticulum membrane]. phosphatidylcholine (1-16:1, 2-16:1) transport, ER membrane-cell envelope (reversible), no gene assigned.
- 1-acylglycerophosphocholine (16:1) + oleoyl-CoA => phosphatidylcholine (1-16:1, 2-18:1) + CoA in the mitochondrial membrane. lysoPC acyltransferase (1-16:1, 2-18:1), mitochondrial membrane, no gene assigned.
- phosphatidylcholine (1-16:1, 2-18:1) [mitochondrial membrane] => phosphatidylcholine (1-16:1, 2-18:1) [endoplasmic reticulum membrane]. phosphatidylcholine (1-16:1, 2-18:1) transport, ER membrane-mitochondrial membrane (reversible), no gene assigned.
- phosphatidylcholine (1-16:1, 2-18:1) [endoplasmic reticulum membrane] => phosphatidylcholine (1-16:1, 2-18:1) [lipid particle]. phosphatidylcholine (1-16:1, 2-18:1) transport, ER membrane-lipid particle, no gene assigned.
- phosphatidylcholine (1-16:1, 2-18:1) [lipid particle] => phosphatidylcholine (1-16:1, 2-18:1) [endoplasmic reticulum membrane]. phosphatidylcholine (1-16:1, 2-18:1) transport, ER membrane-lipid particle (reversible), no gene assigned.
- phosphatidylcholine (1-16:1, 2-18:1) [endoplasmic reticulum membrane] => phosphatidylcholine (1-16:1, 2-18:1) [mitochondrial membrane]. phosphatidylcholine (1-16:1, 2-18:1) transport, ER membrane-mitochondrial membrane, no gene assigned.
- phosphatidylcholine (1-16:1, 2-18:1) [endoplasmic reticulum membrane] => phosphatidylcholine (1-16:1, 2-18:1) [cell envelope]. phosphatidylcholine (1-16:1, 2-18:1) transport, ER membrane-cell envelope, no gene assigned.
- phosphatidylcholine (1-16:1, 2-18:1) [cell envelope] => phosphatidylcholine (1-16:1, 2-18:1) [endoplasmic reticulum membrane]. phosphatidylcholine (1-16:1, 2-18:1) transport, ER membrane-cell envelope (reversible), no gene assigned.
- 1-acylglycerophosphocholine (18:0) + palmitoleoyl-CoA(4-) => phosphatidylcholine (1-18:0, 2-16:1) + CoA in the mitochondrial membrane. lysoPC acyltransferase (1-18:0, 2-16:1), mitochondrial membrane, no gene assigned.
- phosphatidylcholine (1-18:0, 2-16:1) [mitochondrial membrane] => phosphatidylcholine (1-18:0, 2-16:1) [endoplasmic reticulum membrane]. phosphatidylcholine (1-18:0, 2-16:1) transport, ER membrane-mitochondrial membrane (reversible), no gene assigned.
- phosphatidylcholine (1-18:0, 2-16:1) [endoplasmic reticulum membrane] => phosphatidylcholine (1-18:0, 2-16:1) [lipid particle]. phosphatidylcholine (1-18:0, 2-16:1) transport, ER membrane-lipid particle, no gene assigned.
- phosphatidylcholine (1-18:0, 2-16:1) [lipid particle] => phosphatidylcholine (1-18:0, 2-16:1) [endoplasmic reticulum membrane]. phosphatidylcholine (1-18:0, 2-16:1) transport, ER membrane-lipid particle (reversible), no gene assigned.
- phosphatidylcholine (1-18:0, 2-16:1) [endoplasmic reticulum membrane] => phosphatidylcholine (1-18:0, 2-16:1) [mitochondrial membrane]. phosphatidylcholine (1-18:0, 2-16:1) transport, ER membrane-mitochondrial membrane, no gene assigned.
- phosphatidylcholine (1-18:0, 2-16:1) [endoplasmic reticulum membrane] => phosphatidylcholine (1-18:0, 2-16:1) [cell envelope]. phosphatidylcholine (1-18:0, 2-16:1) transport, ER membrane-cell envelope, no gene assigned.
- phosphatidylcholine (1-18:0, 2-16:1) [cell envelope] => phosphatidylcholine (1-18:0, 2-16:1) [endoplasmic reticulum membrane]. phosphatidylcholine (1-18:0, 2-16:1) transport, ER membrane-cell envelope (reversible), no gene assigned.
- 1-acylglycerophosphocholine (18:0) + oleoyl-CoA => phosphatidylcholine (1-18:0, 2-18:1) + CoA in the mitochondrial membrane. lysoPC acyltransferase (1-18:0, 2-18:1), mitochondrial membrane, no gene assigned.
- phosphatidylcholine (1-18:0, 2-18:1) [mitochondrial membrane] => phosphatidylcholine (1-18:0, 2-18:1) [endoplasmic reticulum membrane]. phosphatidylcholine (1-18:0, 2-18:1) transport, ER membrane-mitochondrial membrane (reversible), no gene assigned.
- phosphatidylcholine (1-18:0, 2-18:1) [endoplasmic reticulum membrane] => phosphatidylcholine (1-18:0, 2-18:1) [lipid particle]. phosphatidylcholine (1-18:0, 2-18:1) transport, ER membrane-lipid particle, no gene assigned.
- phosphatidylcholine (1-18:0, 2-18:1) [lipid particle] => phosphatidylcholine (1-18:0, 2-18:1) [endoplasmic reticulum membrane]. phosphatidylcholine (1-18:0, 2-18:1) transport, ER membrane-lipid particle (reversible), no gene assigned.
- phosphatidylcholine (1-18:0, 2-18:1) [endoplasmic reticulum membrane] => phosphatidylcholine (1-18:0, 2-18:1) [mitochondrial membrane]. phosphatidylcholine (1-18:0, 2-18:1) transport, ER membrane-mitochondrial membrane, no gene assigned.
- phosphatidylcholine (1-18:0, 2-18:1) [endoplasmic reticulum membrane] => phosphatidylcholine (1-18:0, 2-18:1) [cell envelope]. phosphatidylcholine (1-18:0, 2-18:1) transport, ER membrane-cell envelope, no gene assigned.
- phosphatidylcholine (1-18:0, 2-18:1) [cell envelope] => phosphatidylcholine (1-18:0, 2-18:1) [endoplasmic reticulum membrane]. phosphatidylcholine (1-18:0, 2-18:1) transport, ER membrane-cell envelope (reversible), no gene assigned.
- 1-acylglycerophosphocholine (18:1) + palmitoleoyl-CoA(4-) => phosphatidylcholine (1-18:1, 2-16:1) + CoA in the mitochondrial membrane. lysoPC acyltransferase (1-18:1, 2-16:1), mitochondrial membrane, no gene assigned.
- phosphatidylcholine (1-18:1, 2-16:1) [mitochondrial membrane] => phosphatidylcholine (1-18:1, 2-16:1) [endoplasmic reticulum membrane]. phosphatidylcholine (1-18:1, 2-16:1) transport, ER membrane-mitochondrial membrane (reversible), no gene assigned.
- phosphatidylcholine (1-18:1, 2-16:1) [endoplasmic reticulum membrane] => phosphatidylcholine (1-18:1, 2-16:1) [lipid particle]. phosphatidylcholine (1-18:1, 2-16:1) transport, ER membrane-lipid particle, no gene assigned.
- phosphatidylcholine (1-18:1, 2-16:1) [lipid particle] => phosphatidylcholine (1-18:1, 2-16:1) [endoplasmic reticulum membrane]. phosphatidylcholine (1-18:1, 2-16:1) transport, ER membrane-lipid particle (reversible), no gene assigned.
- phosphatidylcholine (1-18:1, 2-16:1) [endoplasmic reticulum membrane] => phosphatidylcholine (1-18:1, 2-16:1) [mitochondrial membrane]. phosphatidylcholine (1-18:1, 2-16:1) transport, ER membrane-mitochondrial membrane, no gene assigned.
- phosphatidylcholine (1-18:1, 2-16:1) [endoplasmic reticulum membrane] => phosphatidylcholine (1-18:1, 2-16:1) [cell envelope]. phosphatidylcholine (1-18:1, 2-16:1) transport, ER membrane-cell envelope, no gene assigned.
- phosphatidylcholine (1-18:1, 2-16:1) [cell envelope] => phosphatidylcholine (1-18:1, 2-16:1) [endoplasmic reticulum membrane]. phosphatidylcholine (1-18:1, 2-16:1) transport, ER membrane-cell envelope (reversible), no gene assigned.
- 1-acylglycerophosphocholine (18:1) + oleoyl-CoA => phosphatidylcholine (1-18:1, 2-18:1) + CoA in the mitochondrial membrane. lysoPC acyltransferase (1-18:1, 2-18:1), mitochondrial membrane, no gene assigned.
- phosphatidylcholine (1-18:1, 2-18:1) [mitochondrial membrane] => phosphatidylcholine (1-18:1, 2-18:1) [endoplasmic reticulum membrane]. phosphatidylcholine (1-18:1, 2-18:1) transport, ER membrane-mitochondrial membrane (reversible), no gene assigned.
- phosphatidylcholine (1-18:1, 2-18:1) [endoplasmic reticulum membrane] => phosphatidylcholine (1-18:1, 2-18:1) [lipid particle]. phosphatidylcholine (1-18:1, 2-18:1) transport, ER membrane-lipid particle, no gene assigned.
- phosphatidylcholine (1-18:1, 2-18:1) [lipid particle] => phosphatidylcholine (1-18:1, 2-18:1) [endoplasmic reticulum membrane]. phosphatidylcholine (1-18:1, 2-18:1) transport, ER membrane-lipid particle (reversible), no gene assigned.
- phosphatidylcholine (1-18:1, 2-18:1) [endoplasmic reticulum membrane] => phosphatidylcholine (1-18:1, 2-18:1) [mitochondrial membrane]. phosphatidylcholine (1-18:1, 2-18:1) transport, ER membrane-mitochondrial membrane, no gene assigned.
- phosphatidylcholine (1-18:1, 2-18:1) [endoplasmic reticulum membrane] => phosphatidylcholine (1-18:1, 2-18:1) [cell envelope]. phosphatidylcholine (1-18:1, 2-18:1) transport, ER membrane-cell envelope, no gene assigned.
- phosphatidylcholine (1-18:1, 2-18:1) [cell envelope] => phosphatidylcholine (1-18:1, 2-18:1) [endoplasmic reticulum membrane]. phosphatidylcholine (1-18:1, 2-18:1) transport, ER membrane-cell envelope (reversible), no gene assigned.